# Protein biosynthesis > mRNA quality control > NGD No-Go Decay

Organism: Vaccinium macrocarpon
Source: MapMan bin assignment (PLAZA 5.0)

Protein biosynthesis > mRNA quality control > NGD No-Go Decay > DOM34-HBS1 aberrant mRNA detection complex (2):
- vmacro10396
- vmacro05110

Protein biosynthesis > mRNA quality control > NGD No-Go Decay > Ribosome-associated Quality Control (RQC) complex (3):
- vmacro15164
- vmacro08516
- vmacro02906

Protein biosynthesis > mRNA quality control > NGD No-Go Decay > peptidyl-tRNA hydrolase (VMS1) (1):
vmacro13383

Identifier: 17.3.3
Parent bin: Protein biosynthesis > mRNA quality control
Child terms with annotated genes: Protein biosynthesis > mRNA quality control > NGD No-Go Decay > DOM34-HBS1 aberrant mRNA detection complex (2); Protein biosynthesis > mRNA quality control > NGD No-Go Decay > Ribosome-associated Quality Control (RQC) complex (3); Protein biosynthesis > mRNA quality control > NGD No-Go Decay > peptidyl-tRNA hydrolase (VMS1) (1)
